Cellulose degradation in Hyaloscypha variabilis F

Class: Glycan metabolism. Proteins placed by automatic annotation (unreviewed entries).

Other members. Genes: L207DRAFT_439002 (A0A2J6R4X3), L207DRAFT_433345 (A0A2J6RDG2), L207DRAFT_430765 (A0A2J6RID6), L207DRAFT_481038 (A0A2J6S2D5), L207DRAFT_594295 (A0A2J6SBG1)
